Organism: Parvibacter caecicola. Proteins placed by automatic annotation (unreviewed entries).

Member: purine-nucleoside phosphorylase (EC 2.4.2.1). Genes: E5982_01010 (A0A4T9TFU7)
  a purine 2'-deoxy-D-ribonucleoside + phosphate = a purine nucleobase + 2-deoxy-alpha-D-ribose 1-phosphate [RHEA:36431]

Pathway: purine nucleoside salvage (purine metabolism) in Parvibacter caecicola.
